Ubiquinone and other terpenoid-quinone biosynthesis in Bacteroides xylanisolvens ERR1022297
Subsystem of AGORA2 Bacteroides xylanisolvens ERR1022297, a genome-scale metabolic model of Bacteroides xylanisolvens ERR1022297, version 2.01. It holds 20 reactions and 6 genes.

- 2-Demethylmenaquinone 8 + S-Adenosyl-L-methionine → S-Adenosyl-L-homocysteine + H+ + Menaquinone 8 in the cytosol. S-adenosylmethione:2-demthylmenaquinone methyltransferase (menaquinone 8), encoded by ERR1022297.contigs.RAST.CDS.4507.
- S-Adenosyl-L-methionine + Demethylphylloquinone ⇌ S-Adenosyl-L-homocysteine + H+ + phylloquinone in the cytosol. 2-heptaprenyl-1,4-naphthoquinone methyltransferase (EC 2.1.1.163) (EC 2.1.1.-), encoded by ERR1022297.contigs.RAST.CDS.4507. MetaNetX MNXR74897.
- chorismate → 4-hydroxybenzoate + Pyruvate in the cytosol. Chorismate pyruvate lyase (EC 4.1.3.40), no gene assigned. MetaNetX MNXR1161.
- 4-hydroxybenzoate + all-trans-Octaprenyl diphosphate → 3-Octaprenyl-4-hydroxybenzoate + Diphosphate in the cytosol. Hydroxybenzoate octaprenyltransferase (EC 2.5.1.39), no gene assigned. MetaNetX MNXR55621.
- 3-Octaprenyl-4-hydroxybenzoate + H+ → 2-Octaprenylphenol + CO2 in the cytosol. Octaprenyl-hydroxybenzoate decarboxylase (EC 4.1.1.-), no gene assigned. MetaNetX MNXR3978.
- 2-Octaprenylphenol + 2 ATP + 3 H2O + NAD+ → 2-Octaprenyl-6-hydroxyphenol + 2 ADP + 3 H+ + NADH + 2 phosphate in the cytosol. 2-Octaprenylphenol hydroxylase (anaerobic), no gene assigned. MetaNetX MNXR3981.
- 2-Octaprenyl-6-hydroxyphenol + S-Adenosyl-L-methionine → 2-Octaprenyl-6-methoxyphenol + S-Adenosyl-L-homocysteine + H+ in the cytosol. 2-octaprenyl-6-hydroxyphenol methylase (EC 2.1.1.222, 2.1.1.64), no gene assigned. MetaNetX MNXR3953.
- 2-Octaprenyl-6-methoxyphenol + 2 ATP + 3 H2O + NAD+ → 2-Octaprenyl-6-methoxy-1,4-benzoquinol + 2 ADP + 3 H+ + NADH + 2 phosphate in the cytosol. 2-octaprenyl-6-methoxyphenol hydroxylase (anaerobic) (EC 1.14.13.-), no gene assigned.
- 2-Octaprenyl-6-methoxy-1,4-benzoquinol + S-Adenosyl-L-methionine → 2-Octaprenyl-3-methyl-6-methoxy- 1,4-benzoquinol + S-Adenosyl-L-homocysteine + H+ in the cytosol. 2-Octaprenyl-6-methoxy-benzoquinol methylase (EC 2.1.1.201), no gene assigned. MetaNetX MNXR69584.
- 2-Octaprenyl-3-methyl-6-methoxy- 1,4-benzoquinol + 2 ATP + 3 H2O + NAD+ → 2-Octaprenyl-3-methyl-5-hydroxy-6-methoxy-1,4-benzoquinol + 2 ADP + 3 H+ + NADH + 2 phosphate in the cytosol. 2-Octaprenyl-3-methyl-6-methoxy-1,4-benzoquinol hydroxylase (anaerobic) (EC 1.14.13.-), no gene assigned. MetaNetX MNXR69587.
- 2-Octaprenyl-3-methyl-5-hydroxy-6-methoxy-1,4-benzoquinol + S-Adenosyl-L-methionine → S-Adenosyl-L-homocysteine + H+ + Ubiquinol-8 in the cytosol. 3-Dimethylubiquinonol 3-methyltransferase (EC 2.1.1.64), no gene assigned. MetaNetX MNXR1632.
- chorismate ⇌ Isochorismate in the cytosol. isochorismate synthase (EC 5.4.99.6), encoded by ERR1022297.contigs.RAST.CDS.3171 or ERR1022297.contigs.RAST.CDS.3171. MetaNetX MNXR3070.
- 2-Oxoglutarate + H+ + Isochorismate → 2-Succinyl-5-enolpyruvyl-6-hydroxy-3-cyclohexene-1-carboxylate + CO2 in the cytosol. 2-succinyl-5-enolpyruvyl-6-hydroxy-3-cyclohexene-1-carboxylic-acid synthase (EC 2.2.1.9), encoded by ERR1022297.contigs.RAST.CDS.3172. MetaNetX MNXR57284.
- 2-Succinyl-5-enolpyruvyl-6-hydroxy-3-cyclohexene-1-carboxylate → 2-Succinyl-6-hydroxy-2,4-cyclohexadiene-1-carboxylate + Pyruvate in the cytosol. 2-succinyl-6-hydroxy-2,4-cyclohexadiene-1-carboxylate synthase (EC 4.2.99.20), no gene assigned. MetaNetX MNXR57288.
- 2-Succinyl-6-hydroxy-2,4-cyclohexadiene-1-carboxylate → H2O + o-Succinylbenzoate in the cytosol. O-succinylbenzoate-CoA synthase (EC 4.2.1.-), encoded by ERR1022297.contigs.RAST.CDS.3174. MetaNetX MNXR4945.
- ATP + CoA + o-Succinylbenzoate → AMP + Diphosphate + O-Succinylbenzoyl-CoA in the cytosol. o-succinylbenzoate-CoA ligase (EC 6.2.1.26), encoded by ERR1022297.contigs.RAST.CDS.3175. MetaNetX MNXR4944.
- H+ + O-Succinylbenzoyl-CoA → 1,4-Dihydroxy-2-naphthoyl-CoA + H2O in the cytosol. 1,4-dihydroxy-2-naphthoyl-CoA synthase, encoded by ERR1022297.contigs.RAST.CDS.3173.
- O-Succinylbenzoyl-CoA → CoA + 1,4-Dihydroxy-2-naphthoate in the cytosol. naphthoate synthase (EC 4.1.3.36), encoded by ERR1022297.contigs.RAST.CDS.3173. MetaNetX MNXR3857.
- 1,4-Dihydroxy-2-naphthoate + H+ + all-trans-Octaprenyl diphosphate → 2-Demethylmenaquinol 8 + CO2 + Diphosphate in the cytosol. 1,4-dihydroxy-2-naphthoate octaprenyltransferase (EC 2.5.1.74), no gene assigned. MetaNetX MNXR55224.
- 2-Demethylmenaquinol 8 + S-Adenosyl-L-methionine → S-Adenosyl-L-homocysteine + H+ + Menaquinol 8 in the cytosol. S-adenosylmethione:2-demthylmenaquinole methyltransferase (menaquinone 8) (EC 2.1.1.163), no gene assigned. MetaNetX MNXR710.

Genes: ERR1022297.contigs.RAST.CDS.4507, ERR1022297.contigs.RAST.CDS.3173, ERR1022297.contigs.RAST.CDS.3171, ERR1022297.contigs.RAST.CDS.3172, ERR1022297.contigs.RAST.CDS.3175, ERR1022297.contigs.RAST.CDS.3174